One subsystem of 7962 (GEMsforTrophicLevels), a genome-scale metabolic model of Cyprinus carpio: 228 reactions and 165 genes (part 2 of 2).

129. HMR_1800, EC 1.14.13.15
   cholest-5-ene-3beta,7alpha,27-triol + H+ + 2 NADPH + 2 O2 -> 3beta,7alpha-dihydroxy-5-cholestenoate + 3 H2O + 2 NADP+  (mitochondria)
   Genes: ENSCCRG00000040847 or ENSCCRG00000051725 or ENSCCRG00000052656
   Evidence: PMID 9660774

130. RE2814, EC 3.5.1.14
   26-hydroxycholesterol + NAD+ <-> H+ + NADH + 7alpha-hydroxycholest-4-en-3-one  (mitochondria)

131. Steroid Delta-Isomerase, EC 5.3.3.1
   NAD+ + 20-hydroxycholesterol <-> H+ + NADH + 7alpha-hydroxycholest-4-en-3-one  (mitochondria)
   Genes: ENSCCRG00000006662 or LOC109110678
   Evidence: PMID 10599696, 11067870, 11454857, 1401999

132. 3Alpha-Hydroxysteroid 3-Dehydrogenase (Si-Specific), EC 1.1.1.50
   5beta-cholestane-3alpha,7alpha-diol + 2 NADP+ <-> 2 H+ + 2 NADPH + 7alpha-hydroxycholest-4-en-3-one  (mitochondria)
   Evidence: PMID 11454857

133. Cholesterol 25-Hydroxylase, EC 1.14.99.38
   cholesterol + H+ + NADPH + O2 -> 26-hydroxycholesterol + H2O + NADP+  (endoplasmic reticulum)
   Genes: ENSCCRG00000017332 or ENSCCRG00000017406
   Evidence: PMID 9852097

134. HMR_1787
   26-hydroxycholesterol + NAD+ -> 7alpha-hydroxycholest-4-en-3-one + H+ + NADH  (endoplasmic reticulum)

135. Oxysterol 7Alpha-Hydroxylase, EC 1.14.13.17
   26-hydroxycholesterol + H+ + NADPH + O2 -> H2O + NADP+ + cholest-5-ene-3beta,7alpha,27-triol  (endoplasmic reticulum)
   Genes: ENSCCRG00000020458 or ENSCCRG00000021738 or ENSCCRG00000046895

136. Cholesterol 25-Hydroxylase, EC 1.14.99.38
   cholesterol + H+ + NADPH + O2 -> 26-hydroxycholesterol + H2O + NADP+  (cytosol)
   Genes: ENSCCRG00000017332 or ENSCCRG00000017406
   Evidence: PMID 9852097

137. HMR_1797, EC 1.14.13.-
   26-hydroxycholesterol + H+ + NADPH + O2 -> cholest-5-ene-3beta,7alpha,27-triol + H2O + NADP+  (cytosol)
   Genes: ENSCCRG00000040847 or ENSCCRG00000051725 or ENSCCRG00000052656
   Evidence: PMID 11181760, 11067870, 11454857

138. RE1827, EC 5.3.3.1
   26-hydroxycholesterol + NADP+ <-> H+ + NADPH + 3beta-hydroxy-5-cholestenal  (cytosol)
   Evidence: PMID 9660774

139. RE1830, EC 1.14.13.67
   H2O + NADP+ + 3beta-hydroxy-5-cholestenal <-> 2 H+ + NADPH + 3beta-hydroxy-5-cholestene-27-oate  (cytosol)
   Evidence: PMID 9660774

140. RE1828
   H+ + NADPH + O2 + 3beta-hydroxy-5-cholestene-27-oate -> H2O + NADP+ + 3beta,7alpha-dihydroxy-5-cholestenoate  (cytosol)
   Evidence: PMID 9660774

141. HMR_1810, EC 1.14.13.67
   5beta-cholestan-3alpha,7alpha,12alpha-triol + H+ + NADPH + O2 -> 5beta-cholestane-3alpha,7alpha,12alpha,25-tetrol + H2O + NADP+  (endoplasmic reticulum)
   Genes: ENSCCRG00000006269 or ENSCCRG00000030874 or ENSCCRG00000044727 or ENSCCRG00000047631
   Evidence: PMID 11454857, 9931427, 10706592

142. HMR_1811, EC 1.14.13.15
   5beta-cholestane-3alpha,7alpha,12alpha,25-tetrol + H+ + NADPH + O2 -> 5beta-cholestane-3alpha,7alpha,12alpha,24s,25-pentol + H2O + NADP+  (endoplasmic reticulum)
   Genes: ENSCCRG00000040847 or ENSCCRG00000051725 or ENSCCRG00000052656
   Evidence: PMID 11454857

143. HMR_1813, EC 1.1.1.-
   3alpha,7alpha,12alpha,25-tetrahydroxy-5beta-cholestane-24-one + H+ + NADPH <-> 5beta-cholestane-3alpha,7alpha,12alpha,24s,25-pentol + NADP+  (endoplasmic reticulum)
   Genes: ENSCCRG00000000156 or ENSCCRG00000000812 or ENSCCRG00000002068 or ENSCCRG00000008071 or ENSCCRG00000008080 or ENSCCRG00000008082 or ENSCCRG00000009695 or ENSCCRG00000010930 or ENSCCRG00000011070 or ENSCCRG00000011075 or ENSCCRG00000011500 or ENSCCRG00000012773 or ENSCCRG00000013350 or ENSCCRG00000016754 or ENSCCRG00000017500 or ENSCCRG00000017505 or ENSCCRG00000017958 or ENSCCRG00000018139 or ENSCCRG00000019376 or ENSCCRG00000019406 or ENSCCRG00000019742 or ENSCCRG00000019797 or mdh1b or ENSCCRG00000024133 or hsd11b2 or ENSCCRG00000032083 or ENSCCRG00000034076 or ENSCCRG00000036223 or ENSCCRG00000036576 or ENSCCRG00000037967 or LOC109076340 or ENSCCRG00000043797 or ENSCCRG00000047036 or ENSCCRG00000047942 or ENSCCRG00000048209 or ENSCCRG00000049728 or ENSCCRG00000051672
   Evidence: PMID 9931427, 10706592

144. HMR_1815, EC 1.14.13.67
   5beta-cholestane-3alpha,7alpha,12alpha,25-tetrol + H+ + NADPH + O2 -> 5beta-cholestane-3alpha,7alpha,12alpha,23,25-pentol + H2O + NADP+  (endoplasmic reticulum)
   Genes: ENSCCRG00000006269 or ENSCCRG00000030874 or ENSCCRG00000044727 or ENSCCRG00000047631
   Evidence: PMID 10706592, 11454857, 9931427

145. HMR_1817, EC 1.14.13.67
   5beta-cholestane-3alpha,7alpha,12alpha,25-tetrol + H+ + NADPH + O2 -> 5beta-cholestane-3alpha,7alpha,12alpha,24r,25-pentol + H2O + NADP+  (endoplasmic reticulum)
   Genes: ENSCCRG00000006269 or ENSCCRG00000030874 or ENSCCRG00000044727 or ENSCCRG00000047631
   Evidence: PMID 11454857, 9931427, 10706592

146. HMR_1819, EC 1.14.13.67
   5beta-cholestane-3alpha,7alpha,12alpha,25-tetrol + H+ + NADPH + O2 -> 5beta-cholestane-3alpha,7alpha,12alpha,25,27-pentol + H2O + NADP+  (endoplasmic reticulum)
   Genes: ENSCCRG00000006269 or ENSCCRG00000030874 or ENSCCRG00000044727 or ENSCCRG00000047631
   Evidence: PMID 11454857, 9931427, 10706592

147. HMR_1831, EC 1.14.13.17
   cholate + H2O + NADP+ -> 3alpha,12alpha-dihydroxy-5beta-cholanate + H+ + NADPH + O2  (endoplasmic reticulum)
   Genes: LOC109057064
   Evidence: PMID 12393855, 11344576

148. HMR_1833, EC 6.2.1.7
   3alpha,12alpha-dihydroxy-5beta-cholanate + ATP + CoA <-> AMP + deoxycholoyl-CoA + PPi  (endoplasmic reticulum)
   Genes: ENSCCRG00000006691 or ENSCCRG00000031854 or ENSCCRG00000046591
   Evidence: PMID 6639941

149. UDP-Glucuronosyltransferase (UGT) ER (deoxycholic acid), EC 2.4.1.17
   3alpha,12alpha-dihydroxy-5beta-cholanate + UDP-glucuronate -> UDP + Deoxycholic acid-24glucuronide, CDA-24G  (endoplasmic reticulum)
   Genes: ENSCCRG00000000676 or ENSCCRG00000007584 or ENSCCRG00000007591 or ENSCCRG00000010451 or ENSCCRG00000011680 or ENSCCRG00000011684 or ENSCCRG00000012994 or ENSCCRG00000013234 or ENSCCRG00000013235 or ENSCCRG00000017452 or ugt5d1 or ENSCCRG00000021381 or ENSCCRG00000021383 or ENSCCRG00000021389 or ENSCCRG00000026369 or ugt5g2 or ENSCCRG00000030319 or ENSCCRG00000030325 or ENSCCRG00000035285 or ENSCCRG00000035287 or ENSCCRG00000035296 or ENSCCRG00000040585 or ENSCCRG00000040702 or ENSCCRG00000042170 or ENSCCRG00000043491 or ENSCCRG00000043666 or ENSCCRG00000052405
   Evidence: PMID 23756265, 21995321

150. UDP-Glucuronosyltransferase (UGT) ER (deoxycholic acid), EC 2.4.1.17
   3alpha,12alpha-dihydroxy-5beta-cholanate + UDP-glucuronate -> UDP + Deoxycholic acid-3glucuronide, CDA-3G  (endoplasmic reticulum)
   Genes: ENSCCRG00000000676 or ENSCCRG00000007584 or ENSCCRG00000007591 or ENSCCRG00000010451 or ENSCCRG00000011680 or ENSCCRG00000011684 or ENSCCRG00000012994 or ENSCCRG00000013234 or ENSCCRG00000013235 or ENSCCRG00000017452 or ugt5d1 or ENSCCRG00000021381 or ENSCCRG00000021383 or ENSCCRG00000021389 or ENSCCRG00000026369 or ugt5g2 or ENSCCRG00000030319 or ENSCCRG00000030325 or ENSCCRG00000035285 or ENSCCRG00000035287 or ENSCCRG00000035296 or ENSCCRG00000040585 or ENSCCRG00000040702 or ENSCCRG00000042170 or ENSCCRG00000043491 or ENSCCRG00000043666 or ENSCCRG00000052405
   Evidence: PMID 23756265, 21995321

151. Lithocholic acid 1beta-hydroxylase, EC 1.14.13.97
   2 H+ + lithocholate + NADPH + O2 -> H2O + hyodeoxycholate + NADP+  (cytosol)
   Genes: ENSCCRG00000006269 or ENSCCRG00000030874 or ENSCCRG00000044727 or ENSCCRG00000047631

152. UDP-Glucuronosyltransferase (UGT) cytosolic (hyodeoxycholic acid), EC 2.4.1.17
   hyodeoxycholate + UDP-glucuronate -> H+ + UDP + Hyodeoxycholic acid-24glucuronide, HDCA-24G  (cytosol)
   Genes: ENSCCRG00000000676 or ENSCCRG00000007584 or ENSCCRG00000007591 or ENSCCRG00000010451 or ENSCCRG00000011680 or ENSCCRG00000011684 or ENSCCRG00000012994 or ENSCCRG00000013234 or ENSCCRG00000013235 or ENSCCRG00000017452 or ugt5d1 or ENSCCRG00000021381 or ENSCCRG00000021383 or ENSCCRG00000021389 or ENSCCRG00000026369 or ugt5g2 or ENSCCRG00000030319 or ENSCCRG00000030325 or ENSCCRG00000035285 or ENSCCRG00000035287 or ENSCCRG00000035296 or ENSCCRG00000040585 or ENSCCRG00000040702 or ENSCCRG00000042170 or ENSCCRG00000043491 or ENSCCRG00000043666 or ENSCCRG00000052405
   Evidence: PMID 10529008, 8244999, 21995321, 23756265

153. UDP-Glucuronosyltransferase (UGT) cytosolic (hyodeoxycholic acid), EC 2.4.1.17
   hyodeoxycholate + UDP-glucuronate -> H+ + UDP + Hyodeoxycholic acid-6glucuronide, HDCA-6G  (cytosol)
   Genes: ENSCCRG00000000676 or ENSCCRG00000007584 or ENSCCRG00000007591 or ENSCCRG00000010451 or ENSCCRG00000011680 or ENSCCRG00000011684 or ENSCCRG00000012994 or ENSCCRG00000013234 or ENSCCRG00000013235 or ENSCCRG00000017452 or ugt5d1 or ENSCCRG00000021381 or ENSCCRG00000021383 or ENSCCRG00000021389 or ENSCCRG00000026369 or ugt5g2 or ENSCCRG00000030319 or ENSCCRG00000030325 or ENSCCRG00000035285 or ENSCCRG00000035287 or ENSCCRG00000035296 or ENSCCRG00000040585 or ENSCCRG00000040702 or ENSCCRG00000042170 or ENSCCRG00000043491 or ENSCCRG00000043666 or ENSCCRG00000052405
   Evidence: PMID 10529008, 8244999, 23756265

154. HMR_10121, EC 6.2.1.7
   ATP + CoA + hyodeoxycholate -> AMP + H+ + PPi + hyodeoxycholoyl-CoA  (cytosol)

155. HMR_10122
   H2O + hyodeoxycholoyl-CoA -> CoA + hyodeoxycholate  (cytosol)

156. HMR_10123
   taurine + hyodeoxycholoyl-CoA -> CoA + H+ + tauro-hyodeoxycholic acid  (cytosol)

157. HMR_10124
   glycine + hyodeoxycholoyl-CoA -> CoA + H+ + glycohyodeoxycholic acid  (cytosol)

158. HMR_1839, EC 1.14.13.95
   H+ + lithocholate + NADPH + O2 -> 3alpha,12alpha-dihydroxy-5beta-cholanate + H2O + NADP+  (cytosol)
   Genes: ENSCCRG00000034799 or ENSCCRG00000035004 or ENSCCRG00000035233
   Evidence: PMID 11980911

159. HMR_1840, EC 1.14.13.95
   H+ + lithocholate + NADPH + O2 -> 3alpha,12alpha-dihydroxy-5beta-cholanate + H2O + NADP+  (endoplasmic reticulum)
   Genes: ENSCCRG00000034799 or ENSCCRG00000035004 or ENSCCRG00000035233
   Evidence: PMID 11980911

160. HMR_1846, EC 2.8.2.14
   glycolithocholate + PAPS -> H+ + PAP + sulfoglycolithocholate  (cytosol)
   Genes: ENSCCRG00000007001 or ENSCCRG00000009943 or ENSCCRG00000020752 or ENSCCRG00000026145 or ENSCCRG00000029753 or ENSCCRG00000030229 or ENSCCRG00000031110 or ENSCCRG00000044737 or ENSCCRG00000050060 or ENSCCRG00000050063 or ENSCCRG00000050065 or ENSCCRG00000051372

161. HMR_3908, EC 1.13.11.20
   cysteine + O2 -> 3-sulfinoalanine + 2 H+  (cytosol)
   Genes: ENSCCRG00000019916
   Evidence: PMID 7524679

162. HMR_3910, EC 4.1.1.15, 4.1.1.29
   3-sulfinoalanine + 2 H+ -> CO2 + hypotaurine  (cytosol)
   Genes: ENSCCRG00000004640 or ENSCCRG00000006625 or ENSCCRG00000018183 or ENSCCRG00000020162 or ENSCCRG00000050160
   Evidence: PMID 1516767, 6128735, 6956856

163. HMR_3911, EC 1.8.1.3
   H+ + NADH + taurine <-> H2O + hypotaurine + NAD+  (cytosol)
   Evidence: PMID 13979247, 16680556, 7295801

164. HMR_8759
   2 hypotaurine + O2 -> 2 taurine  (cytosol)

165. HMR_10093
   taurine + alpha-muricholoyl-CoA -> CoA + H+ + tauro-alpha-muricholic acid  (cytosol)
   Evidence: PMID 12810727, 6884990

166. HMR_10096
   taurine + beta-muricholoyl-CoA -> CoA + H+ + tauro-beta-muricholic acid  (cytosol)
   Evidence: PMID 12810727, 6884990

167. HMR_10099
   taurine + omega-muricholoyl-CoA -> CoA + H+ + tauro-omega-muricholic acid  (cytosol)
   Evidence: PMID 12810727, 6884990

168. HMR_10107
   taurine + hyocholoyl-CoA -> CoA + H+ + taurohyocholic acid  (cytosol)
   Evidence: PMID 12810727, 6884990

169. HMR_10113
   taurine + dehydrocholoyl-CoA -> CoA + H+ + taurodehydrocholic acid  (cytosol)
   Evidence: PMID 12810727, 6884990

170. HMR_10130
   taurine + ursodeoxycholoyl-CoA -> CoA + tauroursodeoxycholate  (cytosol)

171. Transport of Bile Acid, Tauroursodeoxycholate, Active Transport
   ATP [cytosol] + H2O [cytosol] + tauroursodeoxycholate [cytosol] -> ADP [cytosol] + H+ [cytosol] + Pi [cytosol] + tauroursodeoxycholate [extracellular]
   Genes: ENSCCRG00000005266 or ENSCCRG00000007608 or ENSCCRG00000007614 or ENSCCRG00000028062 or ENSCCRG00000035140 or ENSCCRG00000036282 or ENSCCRG00000045284 or ENSCCRG00000049662 or ENSCCRG00000052192 or ENSCCRG00000052738
   Evidence: PMID 19498215

172. Tauroursodeoxycholic acid sulfotransferase, EC 2.8.2.14
   PAPS + tauroursodeoxycholate -> H+ + PAP + Tauroursodeoxycholic acid 3-sulfate  (cytosol)
   Genes: ENSCCRG00000007001 or ENSCCRG00000009943 or ENSCCRG00000020752 or ENSCCRG00000026145 or ENSCCRG00000029753 or ENSCCRG00000030229 or ENSCCRG00000031110 or ENSCCRG00000044737 or ENSCCRG00000050060 or ENSCCRG00000050063 or ENSCCRG00000050065 or ENSCCRG00000051372
   Evidence: PMID 16949895, 19131563, 25210150

173. HMR_8063
   2 3-sulfinoalanine + 2 H+ + O2 -> 2 L-cysteate  (cytosol)

174. HMR_8065, EC 4.1.1.15, 4.1.1.29
   H+ + L-cysteate -> CO2 + taurine  (cytosol)
   Genes: ENSCCRG00000004640 or ENSCCRG00000006625 or ENSCCRG00000018183 or ENSCCRG00000020162 or ENSCCRG00000050160

175. HMR_4679, EC 1.13.11.19
   cysteamine + O2 -> H+ + hypotaurine  (cytosol)
   Genes: ENSCCRG00000009651 or ENSCCRG00000009726 or ENSCCRG00000016427 or ENSCCRG00000037114
   Evidence: PMID 17153586, 17581819, 3657558

176. HMR_8064
   2 3-sulfinoalanine + 2 H+ + O2 -> 2 L-cysteate  (mitochondria)

177. Cytochrome P450, Family 46, Subfamily A, Polypeptide 1, EC 1.14.13.98
   cholesterol + H+ + NADPH + O2 -> H2O + NADP+ + 24-hydroxycholesterol  (endoplasmic reticulum)
   Genes: LOC109113289

178. Oxysterol 7-Alpha-Hydroxylase, EC 1.14.13.15
   H+ + NADPH + O2 + 24-hydroxycholesterol -> H2O + NADP+ + cholest-5-ene-3beta,7alpha,24(S)-triol  (endoplasmic reticulum)
   Genes: ENSCCRG00000041800 or ENSCCRG00000042059

179. Peroxisomal Thiolase 2, EC 2.7.7.4
   7 3alpha,7alpha-dihydroxy-5beta-cholest-24-enoyl-CoA + 3 CO2 + 8 CoA + 2 H2O -> 8 propanoyl-CoA + 7 Chenodeoxyglycocholoyl Coenzyme A  (peroxisome)
   Genes: ENSCCRG00000000435 or scp2b or ENSCCRG00000041233 or ENSCCRG00000051430
   Evidence: PMID 1703300

180. Steroid Delta-Isomerase, EC 5.3.3.1
   NAD+ + 7alpha-hydroxycholesterol <-> 7alpha-hydroxycholest-4-en-3-one + H+ + NADH  (cytosol)
   Evidence: PMID 10599696, 11067870, 11454857, 1401999

181. RE2633, EC 1.11.1.7
   NADP+ + 5beta-cholestane-3alpha,7alpha,12alpha,24s,25-pentol <-> H+ + NADPH + 3alpha,7alpha,12alpha,25-tetrahydroxy-5beta-cholestane-24-one  (cytosol)
   Evidence: PMID 10706592, 9931427

182. Aldehyde Dehydrogenase (NAD+), EC 1.2.1.3
   3alpha,7alpha,12alpha-trihydroxy-5beta-cholestanate + 2 H+ + NADH <-> H2O + NAD+ + 3alpha,7alpha,12alpha-trihydroxy-5beta-cholestan-27-al  (endoplasmic reticulum)
   Genes: aldh3a2a or ENSCCRG00000032369 or ENSCCRG00000032393
   Evidence: PMID 1591235

183. Formation of 7-Ketolithocholate
   H+ + NADPH + O2 + Chenodeoxycholate -> 2 H2O + NADP+ + 7-Ketolithocholate  (cytosol)
   Evidence: PMID 11344576, 6631218

184. Formation of Ursodeoxycholate
   H+ + NADPH + 7-Ketolithocholate -> NADP+ + ursodeoxycholate  (cytosol)
   Evidence: PMID 11344576, 6631218

185. Formation of Ursodeoxycholyl Coa
   ATP + CoA + ursodeoxycholate -> AMP + PPi + Ursodeoxycholyl Coenzyme A  (cytosol)
   Evidence: PMID 11344576, 6631218

186. Ursodeoxycholic acid sulfotransferase, EC 2.8.2.14
   PAPS + ursodeoxycholate -> H+ + PAP + Ursodeoxycholic acid 3-sulfate  (cytosol)
   Genes: ENSCCRG00000007001 or ENSCCRG00000009943 or ENSCCRG00000020752 or ENSCCRG00000026145 or ENSCCRG00000029753 or ENSCCRG00000030229 or ENSCCRG00000031110 or ENSCCRG00000044737 or ENSCCRG00000050060 or ENSCCRG00000050063 or ENSCCRG00000050065 or ENSCCRG00000051372
   Evidence: PMID 16949895, 19131563, 25210150

187. HMR_10128
   ATP + CoA + ursodeoxycholate -> AMP + PPi + ursodeoxycholoyl-CoA  (cytosol)

188. HMR_10129
   H2O + ursodeoxycholoyl-CoA -> CoA + H+ + ursodeoxycholate  (cytosol)

189. HMR_10131
   glycine + ursodeoxycholoyl-CoA -> CoA + glycoursodeoxycholate  (cytosol)

190. Transport of Bile Acid, Glycoursodeoxycholate, Active Transport
   ATP [cytosol] + glycoursodeoxycholate [cytosol] + H2O [cytosol] -> ADP [cytosol] + glycoursodeoxycholate [extracellular] + H+ [cytosol] + Pi [cytosol]
   Genes: ENSCCRG00000005266 or ENSCCRG00000007608 or ENSCCRG00000007614 or ENSCCRG00000028062 or ENSCCRG00000035140 or ENSCCRG00000036282 or ENSCCRG00000045284 or ENSCCRG00000049662 or ENSCCRG00000052192 or ENSCCRG00000052738
   Evidence: PMID 19498215

191. Glycoursodeoxycholic acid sulfotransferase, EC 2.8.2.14
   glycoursodeoxycholate + PAPS -> H+ + PAP + Glycoursodeoxycholic acid 3-sulfate  (cytosol)
   Genes: ENSCCRG00000007001 or ENSCCRG00000009943 or ENSCCRG00000020752 or ENSCCRG00000026145 or ENSCCRG00000029753 or ENSCCRG00000030229 or ENSCCRG00000031110 or ENSCCRG00000044737 or ENSCCRG00000050060 or ENSCCRG00000050063 or ENSCCRG00000050065 or ENSCCRG00000051372
   Evidence: PMID 16949895, 19131563, 25210150

192. 3-dehydro-chenodehydroxycholic acid formation, EC 1.14.13.97
   H+ + NADPH + O2 + Chenodeoxycholate -> 2 H2O + NADP+ + 3-Dehydrochenodeoxychollyc acid; 7oxo-3alpha-hydroxy-5beta-cholan-24-oic acid  (cytosol)
   Genes: ENSCCRG00000006269 or ENSCCRG00000030874 or ENSCCRG00000044727 or ENSCCRG00000047631
   Evidence: PMID 15708356, 17263554

193. 3-dehydro-lithocholic acid formation, EC 1.14.13.97
   H+ + lithocholate + NADPH + O2 -> 2 H2O + NADP+ + 3-dehydro-Lithocholate  (cytosol)
   Genes: ENSCCRG00000006269 or ENSCCRG00000030874 or ENSCCRG00000044727 or ENSCCRG00000047631
   Evidence: PMID 15708356, 17263554

194. UDP-Glucuronosyltransferase (UGT) (cholic acid), EC 2.4.1.17
   cholate + UDP-glucuronate -> UDP + Cholic acid-24glucuronide, CA-24G  (endoplasmic reticulum)
   Genes: ENSCCRG00000000676 or ENSCCRG00000007584 or ENSCCRG00000007591 or ENSCCRG00000010451 or ENSCCRG00000011680 or ENSCCRG00000011684 or ENSCCRG00000012994 or ENSCCRG00000013234 or ENSCCRG00000013235 or ENSCCRG00000017452 or ugt5d1 or ENSCCRG00000021381 or ENSCCRG00000021383 or ENSCCRG00000021389 or ENSCCRG00000026369 or ugt5g2 or ENSCCRG00000030319 or ENSCCRG00000030325 or ENSCCRG00000035285 or ENSCCRG00000035287 or ENSCCRG00000035296 or ENSCCRG00000040585 or ENSCCRG00000040702 or ENSCCRG00000042170 or ENSCCRG00000043491 or ENSCCRG00000043666
   Evidence: PMID 10529008, 8244999, 21995321, 23756265

195. UDP-Glucuronosyltransferase (UGT) cytosolic (chenodeoxycholic acid), EC 2.4.1.17
   UDP-glucuronate + Chenodeoxycholate -> UDP + Chenodeoxycholic acid-24glucuronide, CDCA-24G  (cytosol)
   Genes: ENSCCRG00000000676 or ENSCCRG00000007584 or ENSCCRG00000007591 or ENSCCRG00000010451 or ENSCCRG00000011680 or ENSCCRG00000011684 or ENSCCRG00000012994 or ENSCCRG00000013234 or ENSCCRG00000013235 or ENSCCRG00000017452 or ugt5d1 or ENSCCRG00000021381 or ENSCCRG00000021383 or ENSCCRG00000021389 or ENSCCRG00000026369 or ugt5g2 or ENSCCRG00000030319 or ENSCCRG00000030325 or ENSCCRG00000035285 or ENSCCRG00000035287 or ENSCCRG00000035296 or ENSCCRG00000040585 or ENSCCRG00000040702 or ENSCCRG00000042170 or ENSCCRG00000043491 or ENSCCRG00000043666 or ENSCCRG00000052405
   Evidence: PMID 17058234, 23756265, 25210150

196. UDP-Glucuronosyltransferase (UGT) (chenodeoxycholic acid), EC 2.4.1.17
   UDP-glucuronate + Chenodeoxycholate -> UDP + Chenodeoxycholic acid-24glucuronide, CDCA-24G  (endoplasmic reticulum)
   Genes: ENSCCRG00000000676 or ENSCCRG00000007584 or ENSCCRG00000007591 or ENSCCRG00000010451 or ENSCCRG00000011680 or ENSCCRG00000011684 or ENSCCRG00000012994 or ENSCCRG00000013234 or ENSCCRG00000013235 or ENSCCRG00000017452 or ugt5d1 or ENSCCRG00000021381 or ENSCCRG00000021383 or ENSCCRG00000021389 or ENSCCRG00000026369 or ugt5g2 or ENSCCRG00000030319 or ENSCCRG00000030325 or ENSCCRG00000035285 or ENSCCRG00000035287 or ENSCCRG00000035296 or ENSCCRG00000040585 or ENSCCRG00000040702 or ENSCCRG00000042170 or ENSCCRG00000043491 or ENSCCRG00000043666 or ENSCCRG00000052405
   Evidence: PMID 17058234, 23756265, 25210150

197. UDP-Glucuronosyltransferase (UGT) cytosolic (chenodeoxycholic acid), EC 2.4.1.17
   UDP-glucuronate + Chenodeoxycholate -> UDP + Chenodeoxycholic acid-3glucuronide, CDCA-3G  (cytosol)
   Genes: ENSCCRG00000000676 or ENSCCRG00000007584 or ENSCCRG00000007591 or ENSCCRG00000010451 or ENSCCRG00000011680 or ENSCCRG00000011684 or ENSCCRG00000012994 or ENSCCRG00000013234 or ENSCCRG00000013235 or ENSCCRG00000017452 or ugt5d1 or ENSCCRG00000021381 or ENSCCRG00000021383 or ENSCCRG00000021389 or ENSCCRG00000026369 or ugt5g2 or ENSCCRG00000030319 or ENSCCRG00000030325 or ENSCCRG00000035285 or ENSCCRG00000035287 or ENSCCRG00000035296 or ENSCCRG00000040585 or ENSCCRG00000040702 or ENSCCRG00000042170 or ENSCCRG00000043491 or ENSCCRG00000043666 or ENSCCRG00000052405
   Evidence: PMID 17058234, 23756265, 25210150, 16749861, 10529008

198. UDP-Glucuronosyltransferase (UGT) ER (chenodeoxycholic acid), EC 2.4.1.17
   UDP-glucuronate + Chenodeoxycholate -> UDP + Chenodeoxycholic acid-3glucuronide, CDCA-3G  (endoplasmic reticulum)
   Genes: ENSCCRG00000000676 or ENSCCRG00000007584 or ENSCCRG00000007591 or ENSCCRG00000010451 or ENSCCRG00000011680 or ENSCCRG00000011684 or ENSCCRG00000012994 or ENSCCRG00000013234 or ENSCCRG00000013235 or ENSCCRG00000017452 or ugt5d1 or ENSCCRG00000021381 or ENSCCRG00000021383 or ENSCCRG00000021389 or ENSCCRG00000026369 or ugt5g2 or ENSCCRG00000030319 or ENSCCRG00000030325 or ENSCCRG00000035285 or ENSCCRG00000035287 or ENSCCRG00000035296 or ENSCCRG00000040585 or ENSCCRG00000040702 or ENSCCRG00000042170 or ENSCCRG00000043491 or ENSCCRG00000043666 or ENSCCRG00000052405
   Evidence: PMID 17058234, 23756265, 25210150, 16749861, 10529008

199. Chenodeoxycholic acid 6alpha-hydroxylase, EC 1.14.13.97
   H+ + NADPH + O2 + Chenodeoxycholate -> H2O + NADP+ + Hyocholic acid; gamma-Muricholate  (cytosol)
   Genes: ENSCCRG00000006269 or ENSCCRG00000030874 or ENSCCRG00000044727 or ENSCCRG00000047631
   Evidence: PMID 10216279, 17263554

200. UDP-Glucuronosyltransferase (UGT) cytosolic (hyocholic acid), EC 2.4.1.17
   UDP-glucuronate + Hyocholic acid; gamma-Muricholate -> UDP + Hyocholic acid-24glucuronide, HCA-24G  (cytosol)
   Genes: ENSCCRG00000000676 or ENSCCRG00000007584 or ENSCCRG00000007591 or ENSCCRG00000010451 or ENSCCRG00000011680 or ENSCCRG00000011684 or ENSCCRG00000012994 or ENSCCRG00000013234 or ENSCCRG00000013235 or ENSCCRG00000017452 or ugt5d1 or ENSCCRG00000021381 or ENSCCRG00000021383 or ENSCCRG00000021389 or ENSCCRG00000026369 or ugt5g2 or ENSCCRG00000030319 or ENSCCRG00000030325 or ENSCCRG00000035285 or ENSCCRG00000035287 or ENSCCRG00000035296 or ENSCCRG00000040585 or ENSCCRG00000040702 or ENSCCRG00000042170 or ENSCCRG00000043491 or ENSCCRG00000043666 or ENSCCRG00000052405
   Evidence: PMID 10529008, 8244999, 21995321, 23756265

201. UDP-Glucuronosyltransferase (UGT) cytosolic (hyocholic acid), EC 2.4.1.17
   UDP-glucuronate + Hyocholic acid; gamma-Muricholate -> UDP + Hyocholic acid-6glucuronide, HCA-6G  (cytosol)
   Genes: ENSCCRG00000000676 or ENSCCRG00000007584 or ENSCCRG00000007591 or ENSCCRG00000010451 or ENSCCRG00000011680 or ENSCCRG00000011684 or ENSCCRG00000012994 or ENSCCRG00000013234 or ENSCCRG00000013235 or ENSCCRG00000017452 or ugt5d1 or ENSCCRG00000021381 or ENSCCRG00000021383 or ENSCCRG00000021389 or ENSCCRG00000026369 or ugt5g2 or ENSCCRG00000030319 or ENSCCRG00000030325 or ENSCCRG00000035285 or ENSCCRG00000035287 or ENSCCRG00000035296 or ENSCCRG00000040585 or ENSCCRG00000040702 or ENSCCRG00000042170 or ENSCCRG00000043491 or ENSCCRG00000043666 or ENSCCRG00000052405
   Evidence: PMID 10529008, 8244999, 23756265

202. Glycocholic acid sulfotransferase, EC 2.8.2.14
   glycocholate + PAPS -> H+ + PAP + Glycocholic acid 3-sulfate  (cytosol)
   Genes: ENSCCRG00000007001 or ENSCCRG00000009943 or ENSCCRG00000020752 or ENSCCRG00000026145 or ENSCCRG00000029753 or ENSCCRG00000030229 or ENSCCRG00000031110 or ENSCCRG00000044737 or ENSCCRG00000050060 or ENSCCRG00000050063 or ENSCCRG00000050065 or ENSCCRG00000051372
   Evidence: PMID 16949895, 19131563, 25210150

203. Glycochenodeoxycholic acid sulfotransferase, EC 2.8.2.14
   glycochenodeoxycholate + PAPS -> H+ + PAP + Glycochenodeoxycholic acid 3-sulfate  (cytosol)
   Genes: ENSCCRG00000007001 or ENSCCRG00000009943 or ENSCCRG00000020752 or ENSCCRG00000026145 or ENSCCRG00000029753 or ENSCCRG00000030229 or ENSCCRG00000031110 or ENSCCRG00000044737 or ENSCCRG00000050060 or ENSCCRG00000050063 or ENSCCRG00000050065 or ENSCCRG00000051372
   Evidence: PMID 16949895, 19131563, 25210150

204. UDP-Glucuronosyltransferase (UGT) (hyocholic acid), EC 2.4.1.17
   UDP-glucuronate + Hyocholic acid; gamma-Muricholate -> UDP + Hyocholic acid-24glucuronide, HCA-24G  (endoplasmic reticulum)
   Genes: ENSCCRG00000000676 or ENSCCRG00000007584 or ENSCCRG00000007591 or ENSCCRG00000010451 or ENSCCRG00000011680 or ENSCCRG00000011684 or ENSCCRG00000012994 or ENSCCRG00000013234 or ENSCCRG00000013235 or ENSCCRG00000017452 or ugt5d1 or ENSCCRG00000021381 or ENSCCRG00000021383 or ENSCCRG00000021389 or ENSCCRG00000026369 or ugt5g2 or ENSCCRG00000030319 or ENSCCRG00000030325 or ENSCCRG00000035285 or ENSCCRG00000035287 or ENSCCRG00000035296 or ENSCCRG00000040585 or ENSCCRG00000040702 or ENSCCRG00000042170 or ENSCCRG00000043491 or ENSCCRG00000043666 or ENSCCRG00000052405
   Evidence: PMID 10529008, 8244999, 21995321, 23756265

205. UDP-Glucuronosyltransferase (UGT) ER (hyocholic acid), EC 2.4.1.17
   UDP-glucuronate + Hyocholic acid; gamma-Muricholate -> UDP + Hyocholic acid-6glucuronide, HCA-6G  (endoplasmic reticulum)
   Genes: ENSCCRG00000000676 or ENSCCRG00000007584 or ENSCCRG00000007591 or ENSCCRG00000010451 or ENSCCRG00000011680 or ENSCCRG00000011684 or ENSCCRG00000012994 or ENSCCRG00000013234 or ENSCCRG00000013235 or ENSCCRG00000017452 or ugt5d1 or ENSCCRG00000021381 or ENSCCRG00000021383 or ENSCCRG00000021389 or ENSCCRG00000026369 or ugt5g2 or ENSCCRG00000030319 or ENSCCRG00000030325 or ENSCCRG00000035285 or ENSCCRG00000035287 or ENSCCRG00000035296 or ENSCCRG00000040585 or ENSCCRG00000040702 or ENSCCRG00000042170 or ENSCCRG00000043491 or ENSCCRG00000043666 or ENSCCRG00000052405
   Evidence: PMID 10529008, 8244999, 23756265

206. UDP-Glucuronosyltransferase (UGT) (hyodeoxycholic acid), EC 2.4.1.17
   UDP-glucuronate + hyodeoxycholate -> H+ + UDP + Hyodeoxycholic acid-24glucuronide, HDCA-24G  (endoplasmic reticulum)
   Genes: ENSCCRG00000000676 or ENSCCRG00000007584 or ENSCCRG00000007591 or ENSCCRG00000010451 or ENSCCRG00000011680 or ENSCCRG00000011684 or ENSCCRG00000012994 or ENSCCRG00000013234 or ENSCCRG00000013235 or ENSCCRG00000017452 or ugt5d1 or ENSCCRG00000021381 or ENSCCRG00000021383 or ENSCCRG00000021389 or ENSCCRG00000026369 or ugt5g2 or ENSCCRG00000030319 or ENSCCRG00000030325 or ENSCCRG00000035285 or ENSCCRG00000035287 or ENSCCRG00000035296 or ENSCCRG00000040585 or ENSCCRG00000040702 or ENSCCRG00000042170 or ENSCCRG00000043491 or ENSCCRG00000043666 or ENSCCRG00000052405
   Evidence: PMID 10529008, 8244999, 21995321, 23756265

207. UDP-Glucuronosyltransferase (UGT) ER (hyodeoxycholic acid), EC 2.4.1.17
   UDP-glucuronate + hyodeoxycholate -> H+ + UDP + Hyodeoxycholic acid-6glucuronide, HDCA-6G  (endoplasmic reticulum)
   Genes: ENSCCRG00000000676 or ENSCCRG00000007584 or ENSCCRG00000007591 or ENSCCRG00000010451 or ENSCCRG00000011680 or ENSCCRG00000011684 or ENSCCRG00000012994 or ENSCCRG00000013234 or ENSCCRG00000013235 or ENSCCRG00000017452 or ugt5d1 or ENSCCRG00000021381 or ENSCCRG00000021383 or ENSCCRG00000021389 or ENSCCRG00000026369 or ugt5g2 or ENSCCRG00000030319 or ENSCCRG00000030325 or ENSCCRG00000035285 or ENSCCRG00000035287 or ENSCCRG00000035296 or ENSCCRG00000040585 or ENSCCRG00000040702 or ENSCCRG00000042170 or ENSCCRG00000043491 or ENSCCRG00000043666 or ENSCCRG00000052405
   Evidence: PMID 10529008, 8244999, 23756265

208. UDP-Glucuronosyltransferase (UGT) cytosolic (lithocholic acid), EC 2.4.1.17
   lithocholate + UDP-glucuronate -> UDP + Lithocholic acid-24glucuronide, CDCA-24G  (cytosol)
   Genes: ENSCCRG00000000676 or ENSCCRG00000007584 or ENSCCRG00000007591 or ENSCCRG00000010451 or ENSCCRG00000011680 or ENSCCRG00000011684 or ENSCCRG00000012994 or ENSCCRG00000013234 or ENSCCRG00000013235 or ENSCCRG00000017452 or ugt5d1 or ENSCCRG00000021381 or ENSCCRG00000021383 or ENSCCRG00000021389 or ENSCCRG00000026369 or ugt5g2 or ENSCCRG00000030319 or ENSCCRG00000030325 or ENSCCRG00000035285 or ENSCCRG00000035287 or ENSCCRG00000035296 or ENSCCRG00000040585 or ENSCCRG00000040702 or ENSCCRG00000042170 or ENSCCRG00000043491 or ENSCCRG00000043666 or ENSCCRG00000052405
   Evidence: PMID 17058234, 23756265, 25210150

209. UDP-Glucuronosyltransferase (UGT) ER (lithocholic acid), EC 2.4.1.17
   lithocholate + UDP-glucuronate -> UDP + Lithocholic acid-24glucuronide, CDCA-24G  (endoplasmic reticulum)
   Genes: ENSCCRG00000000676 or ENSCCRG00000007584 or ENSCCRG00000007591 or ENSCCRG00000010451 or ENSCCRG00000011680 or ENSCCRG00000011684 or ENSCCRG00000012994 or ENSCCRG00000013234 or ENSCCRG00000013235 or ENSCCRG00000017452 or ugt5d1 or ENSCCRG00000021381 or ENSCCRG00000021383 or ENSCCRG00000021389 or ENSCCRG00000026369 or ugt5g2 or ENSCCRG00000030319 or ENSCCRG00000030325 or ENSCCRG00000035285 or ENSCCRG00000035287 or ENSCCRG00000035296 or ENSCCRG00000040585 or ENSCCRG00000040702 or ENSCCRG00000042170 or ENSCCRG00000043491 or ENSCCRG00000043666 or ENSCCRG00000052405
   Evidence: PMID 17058234, 23756265, 25210150

210. UDP-Glucuronosyltransferase (UGT) cytosolic (lithocholic acid), EC 2.4.1.17
   lithocholate + UDP-glucuronate -> UDP + Lithocholic acid-3glucuronide, CDCA-3G  (cytosol)
   Genes: ENSCCRG00000000676 or ENSCCRG00000007584 or ENSCCRG00000007591 or ENSCCRG00000010451 or ENSCCRG00000011680 or ENSCCRG00000011684 or ENSCCRG00000012994 or ENSCCRG00000013234 or ENSCCRG00000013235 or ENSCCRG00000017452 or ugt5d1 or ENSCCRG00000021381 or ENSCCRG00000021383 or ENSCCRG00000021389 or ENSCCRG00000026369 or ugt5g2 or ENSCCRG00000030319 or ENSCCRG00000030325 or ENSCCRG00000035285 or ENSCCRG00000035287 or ENSCCRG00000035296 or ENSCCRG00000040585 or ENSCCRG00000040702 or ENSCCRG00000042170 or ENSCCRG00000043491 or ENSCCRG00000043666 or ENSCCRG00000052405
   Evidence: PMID 17058234, 23756265, 25210150, 16749861, 10529008, 21995321

211. UDP-Glucuronosyltransferase (UGT) ER (lithocholic acid), EC 2.4.1.17
   lithocholate + UDP-glucuronate -> UDP + Lithocholic acid-3glucuronide, CDCA-3G  (endoplasmic reticulum)
   Genes: ENSCCRG00000000676 or ENSCCRG00000007584 or ENSCCRG00000007591 or ENSCCRG00000010451 or ENSCCRG00000011680 or ENSCCRG00000011684 or ENSCCRG00000012994 or ENSCCRG00000013234 or ENSCCRG00000013235 or ENSCCRG00000017452 or ugt5d1 or ENSCCRG00000021381 or ENSCCRG00000021383 or ENSCCRG00000021389 or ENSCCRG00000026369 or ugt5g2 or ENSCCRG00000030319 or ENSCCRG00000030325 or ENSCCRG00000035285 or ENSCCRG00000035287 or ENSCCRG00000035296 or ENSCCRG00000040585 or ENSCCRG00000040702 or ENSCCRG00000042170 or ENSCCRG00000043491 or ENSCCRG00000043666 or ENSCCRG00000052405
   Evidence: PMID 17058234, 23756265, 25210150, 16749861, 10529008, 21995321

212. Lithocholic acid sulfotransferase, EC 2.8.2.14
   lithocholate + PAPS -> H+ + PAP + Lithocholic acid 3-sulfate  (cytosol)
   Genes: ENSCCRG00000007001 or ENSCCRG00000009943 or ENSCCRG00000020752 or ENSCCRG00000026145 or ENSCCRG00000029753 or ENSCCRG00000030229 or ENSCCRG00000031110 or ENSCCRG00000044737 or ENSCCRG00000050060 or ENSCCRG00000050063 or ENSCCRG00000050065 or ENSCCRG00000051372
   Evidence: PMID 16949895, 19131563, 25210150

213. Taurocholic acid sulfotransferase, EC 2.8.2.14
   PAPS + taurocholate -> H+ + PAP + Taurocholic acid 3-sulfate  (cytosol)
   Genes: ENSCCRG00000007001 or ENSCCRG00000009943 or ENSCCRG00000020752 or ENSCCRG00000026145 or ENSCCRG00000029753 or ENSCCRG00000030229 or ENSCCRG00000031110 or ENSCCRG00000044737 or ENSCCRG00000050060 or ENSCCRG00000050063 or ENSCCRG00000050065 or ENSCCRG00000051372
   Evidence: PMID 16949895, 19131563, 25210150

214. Taurochenodeoxycholic acid 6alpha-hydroxylase, EC 1.14.13.97
   NADPH + O2 + taurochenodeoxycholate -> H2O + NADP+ + Taurohyocholic acid; N-(3alpha,6alpha,7alpha-Trihydroxy-5beta-cholan-24-oyl)taurine  (cytosol)
   Genes: ENSCCRG00000006269 or ENSCCRG00000030874 or ENSCCRG00000044727 or ENSCCRG00000047631
   Evidence: PMID 10216279, 17263554

215. Taurochenodeoxycholic acid sulfotransferase, EC 2.8.2.14
   PAPS + taurochenodeoxycholate -> H+ + PAP + Taurochenodeoxycholic acid 3-sulfate  (cytosol)
   Genes: ENSCCRG00000007001 or ENSCCRG00000009943 or ENSCCRG00000020752 or ENSCCRG00000026145 or ENSCCRG00000029753 or ENSCCRG00000030229 or ENSCCRG00000031110 or ENSCCRG00000044737 or ENSCCRG00000050060 or ENSCCRG00000050063 or ENSCCRG00000050065 or ENSCCRG00000051372
   Evidence: PMID 16949895, 19131563, 25210150

216. Taurodeoxycholic acid sulfotransferase, EC 2.8.2.14
   PAPS + taurodeoxycholate -> H+ + PAP + Taurodeoxycholic acid 3-sulfate  (cytosol)
   Genes: ENSCCRG00000007001 or ENSCCRG00000009943 or ENSCCRG00000020752 or ENSCCRG00000026145 or ENSCCRG00000029753 or ENSCCRG00000030229 or ENSCCRG00000031110 or ENSCCRG00000044737 or ENSCCRG00000050060 or ENSCCRG00000050063 or ENSCCRG00000050065 or ENSCCRG00000051372
   Evidence: PMID 16949895, 19131563, 25210150

217. HMR_10080
   ATP + CoA + alpha-muricholic acid -> AMP + PPi + alpha-muricholoyl-CoA  (cytosol)
   Evidence: PMID 17404808, 19498215

218. HMR_10092
   H2O + alpha-muricholoyl-CoA -> CoA + H+ + alpha-muricholic acid  (cytosol)
   Evidence: PMID 12810727, 6884990

219. HMR_10094, EC 6.2.1.7
   ATP + CoA + beta-muricholic acid -> AMP + PPi + beta-muricholoyl-CoA  (cytosol)
   Evidence: PMID 12810727, 6884990

220. HMR_10095
   H2O + beta-muricholoyl-CoA -> CoA + H+ + beta-muricholic acid  (cytosol)
   Evidence: PMID 12810727, 6884990

221. HMR_10097, EC 6.2.1.7
   ATP + CoA + omega-muricholic acid -> AMP + PPi + omega-muricholoyl-CoA  (cytosol)
   Evidence: PMID 12810727, 6884990

222. HMR_10098
   H2O + omega-muricholoyl-CoA -> CoA + H+ + omega-muricholic acid  (cytosol)
   Evidence: PMID 12810727, 6884990

223. HMR_10105, EC 6.2.1.7
   ATP + CoA + hyocholic acid -> AMP + PPi + hyocholoyl-CoA  (cytosol)
   Evidence: PMID 12810727, 6884990

224. HMR_10106
   H2O + hyocholoyl-CoA -> CoA + H+ + hyocholic acid  (cytosol)
   Evidence: PMID 12810727, 6884990

225. HMR_10108
   glycine + hyocholoyl-CoA -> CoA + H+ + glycohyocholic acid  (cytosol)
   Evidence: PMID 12810727, 6884990

226. HMR_10111, EC 6.2.1.7
   ATP + CoA + dehydrocholic acid -> AMP + PPi + dehydrocholoyl-CoA  (cytosol)
   Evidence: PMID 12810727, 6884990

227. HMR_10112
   H2O + dehydrocholoyl-CoA -> CoA + H+ + dehydrocholic acid  (cytosol)
   Evidence: PMID 12810727, 6884990

228. HMR_10114
   glycine + dehydrocholoyl-CoA -> CoA + H+ + glycodehydrocholic acid  (cytosol)
   Evidence: PMID 12810727, 6884990

Subsystem: Bile acid biosynthesis